Organism: Acinetobacter boissieri. Proteins placed by automatic annotation (unreviewed entries).

Member: D-alanine--D-alanine ligase (EC 6.3.2.4). Genes: ddl (SAMN05421733_101250, A0A1G6GJ94)
  2 D-alanine + ATP = D-alanyl-D-alanine + ADP + phosphate + H(+) [RHEA:11224]
Member: UDP-N-acetylmuramate dehydrogenase (EC 1.3.1.98). Genes: murB (SAMN05421733_10345, A0A1G6GZ32)
  UDP-N-acetyl-alpha-D-muramate + NADP(+) = UDP-N-acetyl-3-O-(1-carboxyvinyl)-alpha-D-glucosamine + NADPH + H(+) [RHEA:12248]
Member: glutamate racemase (EC 5.1.1.3). Genes: murI (SAMN05421733_10185, A0A1G6GIX4)
  L-glutamate = D-glutamate [RHEA:12813]
Member: UDP-N-acetylmuramoyl-L-alanine--D-glutamate ligase (EC 6.3.2.9). Genes: murD (SAMN05421733_106177, A0A1G6HMY2)
  UDP-N-acetyl-alpha-D-muramoyl-L-alanine + D-glutamate + ATP = UDP-N-acetyl-alpha-D-muramoyl-L-alanyl-D-glutamate + ADP + phosphate + H(+) [RHEA:16429]
Member: UDP-N-acetylglucosamine 1-carboxyvinyltransferase (EC 2.5.1.7). Genes: murA (SAMN05421733_1103, A0A1G6J3W0)
  phosphoenolpyruvate + UDP-N-acetyl-alpha-D-glucosamine = UDP-N-acetyl-3-O-(1-carboxyvinyl)-alpha-D-glucosamine + phosphate [RHEA:18681]
Member: UDP-N-acetylmuramate--L-alanine ligase (EC 6.3.2.8). Genes: murC (SAMN05421733_101251, A0A1G6GLH0)
  UDP-N-acetyl-alpha-D-muramate + L-alanine + ATP = UDP-N-acetyl-alpha-D-muramoyl-L-alanine + ADP + phosphate + H(+) [RHEA:23372]
Member: UDP-N-acetylmuramoyl-L-alanyl-D-glutamate--2,6-diaminopimelate ligase (EC 6.3.2.13). Genes: murE (SAMN05421733_101184, A0A1G6GIH3)
  UDP-N-acetyl-alpha-D-muramoyl-L-alanyl-D-glutamate + meso-2,6-diaminopimelate + ATP = UDP-N-acetyl-alpha-D-muramoyl-L-alanyl-gamma-D-glutamyl-meso-2,6-diaminopimelate + ADP + phosphate + H(+) [RHEA:23676]
Member: peptidoglycan glycosyltransferase (EC 2.4.99.28). Genes: SAMN05421733_101180 (A0A1G6GHX7), mrdB (SAMN05421733_10264, A0A1G6GRX8), mtgA (SAMN05421733_102137, A0A1G6GS76), ftsW (SAMN05421733_106178, A0A1G6HNG0), SAMN05421733_108126 (A0A1G6IH30)
  [GlcNAc-(1->4)-Mur2Ac(oyl-L-Ala-gamma-D-Glu-L-Lys-D-Ala-D-Ala)](n)-di-trans,octa-cis-undecaprenyl diphosphate + beta-D-GlcNAc-(1->4)-Mur2Ac(oyl-L-Ala-gamma-D-Glu-L-Lys-D-Ala-D-Ala)-di-trans,octa-cis-undecaprenyl diphosphate = [GlcNAc-(1->4)-Mur2Ac(oyl-L-Ala-gamma-D-Glu-L-Lys-D-Ala-D-Ala)](n+1)-di-trans,octa-cis-undecaprenyl diphosphate + di-trans,octa-cis-undecaprenyl diphosphate + H(+) [RHEA:23708]
Member: UDP-N-acetylmuramoyl-tripeptide--D-alanyl-D-alanine ligase (EC 6.3.2.10). Genes: murF (SAMN05421733_101183, A0A1G6GI95)
  D-alanyl-D-alanine + UDP-N-acetyl-alpha-D-muramoyl-L-alanyl-gamma-D-glutamyl-meso-2,6-diaminopimelate + ATP = UDP-N-acetyl-alpha-D-muramoyl-L-alanyl-gamma-D-glutamyl-meso-2,6-diaminopimeloyl-D-alanyl-D-alanine + ADP + phosphate + H(+) [RHEA:28374]
Member: phospho-N-acetylmuramoyl-pentapeptide-transferase (EC 2.7.8.13). Genes: mraY (SAMN05421733_101182, A0A1G6GHX2)
  UDP-N-acetyl-alpha-D-muramoyl-L-alanyl-gamma-D-glutamyl-meso-2,6-diaminopimeloyl-D-alanyl-D-alanine + di-trans,octa-cis-undecaprenyl phosphate = di-trans,octa-cis-undecaprenyl diphospho-N-acetyl-alpha-D-muramoyl-L-alanyl-D-glutamyl-meso-2,6-diaminopimeloyl-D-alanyl-D-alanine + UMP [RHEA:28386]
Member: undecaprenyldiphospho-muramoylpentapeptide beta-N-acetylglucosaminyltransferase (EC 2.4.1.227). Genes: murG (SAMN05421733_101252, A0A1G6GJ30)
  di-trans,octa-cis-undecaprenyl diphospho-N-acetyl-alpha-D-muramoyl-L-alanyl-D-glutamyl-meso-2,6-diaminopimeloyl-D-alanyl-D-alanine + UDP-N-acetyl-alpha-D-glucosamine = di-trans,octa-cis-undecaprenyl diphospho-[N-acetyl-alpha-D-glucosaminyl-(1->4)]-N-acetyl-alpha-D-muramoyl-L-alanyl-D-glutamyl-meso-2,6-diaminopimeloyl-D-alanyl-D-alanine + UDP + H(+) [RHEA:31227]
Other members. Genes: ftsI (SAMN05421733_101185, A0A1G6GHZ1), mrdA (SAMN05421733_10219, A0A1G6GSS8), SAMN05421733_102181 (A0A1G6GSV9), SAMN05421733_10521 (A0A1G6HD02), SAMN05421733_108151 (A0A1G6IJ23), murJ (SAMN05421733_11155, A0A1G6JIA1)

Pathway: peptidoglycan biosynthesis (cell wall biogenesis) in Acinetobacter boissieri.
